Organism: Methylophilus rhizosphaerae. Proteins placed by automatic annotation (unreviewed entries).

Member: chorismate lyase (EC 4.1.3.40). Genes: ubiC (SAMN05192566_1424, A0A1G9CFL8)
  chorismate = 4-hydroxybenzoate + pyruvate [RHEA:16505]
Member: 4-hydroxybenzoate polyprenyltransferase (EC 2.5.1.39). Genes: ubiA (SAMN05192566_1425, A0A1G9CF84)
  all-trans-octaprenyl diphosphate + 4-hydroxybenzoate = 4-hydroxy-3-(all-trans-octaprenyl)benzoate + diphosphate [RHEA:27782]
Member: 2-methoxy-6-polyprenyl-1,4-benzoquinol methylase (EC 2.1.1.201); demethylmenaquinone methyltransferase (EC 2.1.1.163). Genes: ubiE (SAMN05192566_0675, A0A1G9A3Z5)
  a 2-methoxy-6-(all-trans-polyprenyl)benzene-1,4-diol + S-adenosyl-L-methionine = a 5-methoxy-2-methyl-3-(all-trans-polyprenyl)benzene-1,4-diol + S-adenosyl-L-homocysteine + H(+) [RHEA:28286]
  a 2-demethylmenaquinol + S-adenosyl-L-methionine = a menaquinol + S-adenosyl-L-homocysteine + H(+) [RHEA:42640]
Member: 3-demethylubiquinol 3-O-methyltransferase (EC 2.1.1.64); 2-polyprenyl-6-hydroxyphenol methylase (EC 2.1.1.222). Genes: ubiG (SAMN05192566_0905, A0A1G9AZM2)
  a 3-demethylubiquinol + S-adenosyl-L-methionine = a ubiquinol + S-adenosyl-L-homocysteine + H(+) [RHEA:44380]
  a 3-(all-trans-polyprenyl)benzene-1,2-diol + S-adenosyl-L-methionine = a 2-methoxy-6-(all-trans-polyprenyl)phenol + S-adenosyl-L-homocysteine + H(+) [RHEA:31411]
Member: 3-demethoxyubiquinol 3-hydroxylase (EC 1.14.99.60). Genes: coq7 (SAMN05192566_1744, A0A1G9D2S1)
  a 5-methoxy-2-methyl-3-(all-trans-polyprenyl)benzene-1,4-diol + AH2 + O2 = a 3-demethylubiquinol + A + H2O [RHEA:50908]
Other members. Genes: ubiJ (SAMN05192566_0676, A0A1G9A3U2), SAMN05192566_0677 (A0A1G9A4E0), SAMN05192566_1222 (A0A1G9BKP7), SAMN05192566_1221 (A0A1G9BKS3), ubiK (SAMN05192566_2144, A0A1G9E3H1)

Pathway: ubiquinone biosynthesis (cofactor biosynthesis) in Methylophilus rhizosphaerae.
